Ubiquinone biosynthesis in Cedecea lapagei

Class: Cofactor biosynthesis. Proteins placed by automatic annotation (unreviewed entries).

Member: chorismate lyase (EC 4.1.3.40). Genes: ubiC (NCTC11466_04302, A0A3S4J5P4)
  chorismate = 4-hydroxybenzoate + pyruvate [RHEA:16505]
Member: 4-hydroxybenzoate polyprenyltransferase (EC 2.5.1.39). Genes: ubiA (NCTC11466_04301, A0A3S4K2N7)
  all-trans-octaprenyl diphosphate + 4-hydroxybenzoate = 4-hydroxy-3-(all-trans-octaprenyl)benzoate + diphosphate [RHEA:27782]
Member: 2-methoxy-6-polyprenyl-1,4-benzoquinol methylase (EC 2.1.1.201); demethylmenaquinone methyltransferase (EC 2.1.1.163). Genes: ubiE (NCTC11466_04395, A0A3S4IHA3)
  a 2-methoxy-6-(all-trans-polyprenyl)benzene-1,4-diol + S-adenosyl-L-methionine = a 5-methoxy-2-methyl-3-(all-trans-polyprenyl)benzene-1,4-diol + S-adenosyl-L-homocysteine + H(+) [RHEA:28286]
  a 2-demethylmenaquinol + S-adenosyl-L-methionine = a menaquinol + S-adenosyl-L-homocysteine + H(+) [RHEA:42640]
Member: 4-hydroxy-3-polyprenylbenzoate decarboxylase (EC 4.1.1.98). Genes: ubiD (NCTC11466_04386, A0A3S4IRK6)
  a 4-hydroxy-3-(all-trans-polyprenyl)benzoate + H(+) = a 2-(all-trans-polyprenyl)phenol + CO2 [RHEA:41680]
Member: 3-demethylubiquinol 3-O-methyltransferase (EC 2.1.1.64); 2-polyprenyl-6-hydroxyphenol methylase (EC 2.1.1.222). Genes: ubiG (NCTC11466_01350, A0A447UZV9)
  a 3-demethylubiquinol + S-adenosyl-L-methionine = a ubiquinol + S-adenosyl-L-homocysteine + H(+) [RHEA:44380]
  a 3-(all-trans-polyprenyl)benzene-1,2-diol + S-adenosyl-L-methionine = a 2-methoxy-6-(all-trans-polyprenyl)phenol + S-adenosyl-L-homocysteine + H(+) [RHEA:31411]
Other members. Genes: yhbU_1 (NCTC11466_00376, A0A3S4IFD4), yqiC (NCTC11466_00508, A0A3S4IKF0), ubiH (NCTC11466_00616, A0A3S4J9E5), ubiB_2 (NCTC11466_04393, A0A3S4KX67), ubiT (NCTC11466_00377, A0A3S4MBD4), ubiF_2 (NCTC11466_03290, A0A3S4MH41), ubiF_1 (NCTC11466_00617, A0A447UY48), ubiJ (NCTC11466_04394, A0A447V826)
